Organism: Sequoiadendron giganteum
Source: MapMan bin assignment (PLAZA 5.0)

Genes assigned to this bin (2):
- SEGI_19712
- SEGI_40301

MapMan bin: Amino acid metabolism > biosynthesis > glutamate family > glutamate-derived amino acids > arginine > argininosuccinate synthetase
Identifier: 4.1.1.1.2.3
Parent bin: Amino acid metabolism > biosynthesis > glutamate family > glutamate-derived amino acids > arginine
